Pathway: Taurine and hypotaurine metabolism - Renibacterium salmoninarum
KEGG pathway rsa00430
Organism: Renibacterium salmoninarum (Prokaryotes > Bacteria > Actinomycetota > Renibacterium)
Genes are placed on KEGG's reference pathway by orthology. The organism may not use every step.
Class: Metabolism > Metabolism of other amino acids

Reactions:
- Acetyl phosphate <=> Acetate. ATP + Acetate <=> ADP + Acetyl phosphate (R00315, EC 2.7.2.1). Catalysed by acetate kinase: RSal33209_2670.
- L-Cysteate => Taurine. L-Cysteate <=> Taurine + CO2 (R01682, EC 4.1.1.15). Catalysed by glutamate decarboxylase: RSal33209_2078.
- 2-Oxoglutarate + Taurine => L-Glutamate + Sulfoacetaldehyde. Taurine + 2-Oxoglutarate <=> Sulfoacetaldehyde + L-Glutamate (R01684, EC 2.6.1.55). Catalysed by taurine---2-oxoglutarate transaminase: RSal33209_1802.
- L-Glutamate => 2-Oxoglutarate. L-Glutamate + NAD+ + H2O <=> 2-Oxoglutarate + Ammonia + NADH + H+ (R00243, EC 1.4.1.2). Catalysed by glutamate dehydrogenase: RSal33209_1623.
- Taurine => 5-L-Glutamyl-taurine. (5-L-Glutamyl)-peptide + Taurine <=> Peptide + 5-L-Glutamyl-taurine (R01687, EC 2.3.2.2). Catalysed by gamma-glutamyltranspeptidase / glutathione hydrolase: RSal33209_0032, RSal33209_3504.
- L-Alanine <=> Pyruvate. L-Alanine + NAD+ + H2O <=> Pyruvate + Ammonia + NADH + H+ (R00396, EC 1.4.1.1). Catalysed by alanine dehydrogenase: RSal33209_2832.
- 3-Sulfino-L-alanine => Hypotaurine. 3-Sulfino-L-alanine <=> Hypotaurine + CO2 (R02466, EC 4.1.1.15). Catalysed by glutamate decarboxylase: RSal33209_2078.
